MapMan bin: RNA processing > messenger ribonucleoparticle (mRNP) export > TREX/THO mRNP trafficking complex > THO subcomplex > component THOC6
Species: Avicennia marina
Database: MapMan bin assignment (PLAZA 5.0)
Identifier: 16.10.1.1.5
Parent bin: RNA processing > messenger ribonucleoparticle (mRNP) export > TREX/THO mRNP trafficking complex > THO subcomplex

Genes assigned to this bin (1):
- MSTRG.10542
